Organism: Linum usitatissimum
Source: FlaxCyc enzyme list, placed on PMN pathways by enzyme name (computationally predicted pathway/genome database)

Steps:
1. glycine + a [protein]-L-cysteine + NAD+ => 2-carboxylate-4-methyl-5-beta-(ethyl adenosine 5-diphosphate) thiazole + nicotinamide + a [protein]-2-aminoprop-2-enoate + 3 H2O + 2 H+ (EC 2.4.2.60)
   enzyme: thiazole synthase (eucaryotic), encoded by LUS10007646.G, LUS10018364.G
2. 2-carboxylate-4-methyl-5-beta-(ethyl adenosine 5-diphosphate) thiazole + H2O => AMP + 4-methyl-5-(2-phosphooxyethyl)thiazole + CO2 + H+
   enzyme: 4-methyl-5-(2-phosphonooxyethyl)thiazole synthase, encoded by LUS10007646.G, LUS10018364.G

Genes (2): LUS10007646.G, LUS10018364.G

This is the pathway thiazole biosynthesis III (eukaryotes)

Identifier: PWY-6909
Pathway class: Thiazole Biosynthesis
Part of: superpathway of thiamine diphosphate biosynthesis III (eukaryotes)
Linked pathways: 4-methyl-5-(2-phosphooxyethyl)thiazole -> thiamine diphosphate biosynthesis IV (eukaryotes)
Evidence in the reference record: experimental
References: PMID 8790291, 18652458, 22031445

Summary (from the reference record of this pathway):
General Background Thiamin diphosphate, also known as vitamin B1, is known to play a fundamental role in energy metabolism. It is an essential cofactor for a variety of enzymes such as transketolase, pyruvate dehydrogenase, pyruvate decarboxylase, and α-ketoglutarate dehydrogenase [PMID 15326535]. Its discovery followed from the original early research on the anti-beriberi factor found in rice bran. Beriberi, a neurological disease, was particularly prevalent in Asia, where the refining of rice resulted in the removal of the thiamin-containing husk. Thiamin is synthesized de novo by microorganisms, plants and some lower eukaryotes (e.g. Plasmodium), but not by higher eukaryotes, which must obtain it through their diet. About This Pathway Thiamin phosphate is formed by the coupling of two moieties, the pyrimidine 4-amino-2-methyl-5-(diphosphomethyl)pyrimidine and the thiazole 4-methyl-5-(2-phosphooxyethyl)thiazole, which are produced by two different pathways. This pathway describes the formation of the thiazole moiety in eukaryotes. Genetic studies in Saccharomyces cerevisiae have demonstrated that THI4 is the only gene required for thiamin thiazole formation [PMID 7941734]. The donor of the sulfur incorporated in adenylated thiazole was elusive for a long time. It has been shown that THI4 promotes a very unusual chemical reaction in which it acts as a co-substrate and supplies the sulfur through an iron-dependent transfer from an internal cysteine amino acid residue (Cys-205) to the reaction product. The reaction converts Cys-205 to 2-aminoprop-2-enoate and renders THI4 inactive. Hence, THI4 represents a single-turnover (suicide) enzyme [PMID 22031445]. Insofar THI4 resembles another single-turnover enzyme, i.e. 4-amino-2-methyl-5-phosphomethylpyrimidine synthase (THI5) which is involved in the pyrimidine moiety formation in Saccharomyces cerevisiae (see 4-amino-2-methyl-5-diphosphomethylpyrimidine biosynthesis (yeast)). The protein, overexpressed in Escherichia coli, copurified with its product (adenylated thiazole) and two additional adenylated intermediates that shed light on its complex mechanism [PMID 18652458]. Similarly, in the plant Arabidopsis thaliana the multifunctional protein THI1 is sufficient for thiazole production. While it has been shown that NAD and glycine are substrates for the enzyme, the exact source of sulfur for THI1 is still not known. The THI1 protein localizes to the chloroplasts, suggesting that this part of the pathway occurs in this organelle [PMID 11575719, 18048325, 17174261, 18332905]. However, THI1 can also localize to the mitochondria [PMID 11575719], and the downstream TPK1 and TPK2 enzymes are both cytosolic in Arabidopsis [PMID 17611796], suggesting that intermediates in the vitamin B1 biosynthesis pathway may need to be transported out of organelles for thiamine diphosphate synthesis to be completed.
